Pathway: Galactose metabolism - Enterococcus avium
KEGG pathway eav00052
Organism: Enterococcus avium (Prokaryotes > Bacteria > Bacilli > Enterococcus)
Genes are placed on KEGG's reference pathway by orthology. The organism may not use every step.
Class: Metabolism > Carbohydrate metabolism

[Galactose degradation, Leloir pathway, galactose => alpha-D-glucose-1P (module M00632, complete in this genome)]
1. D-Galactose <=> alpha-D-Galactose (R10619, EC 5.1.3.3). Catalysed by aldose 1-epimerase: EH197_06320, EH197_06990.
2. alpha-D-Galactose => alpha-D-Galactose 1-phosphate. ATP + alpha-D-Galactose <=> ADP + alpha-D-Galactose 1-phosphate (R01092, EC 2.7.1.6). Catalysed by galactokinase: EH197_06985.
3. alpha-D-Galactose 1-phosphate + UDP-glucose <=> UDP-alpha-D-galactose + D-Glucose 1-phosphate. UDP-glucose + alpha-D-Galactose 1-phosphate <=> D-Glucose 1-phosphate + UDP-alpha-D-galactose (R00955, EC 2.7.7.12). Catalysed by UDPglucose--hexose-1-phosphate uridylyltransferase: galT (EH197_18390).
4. UDP-alpha-D-galactose <=> UDP-glucose. UDP-glucose <=> UDP-alpha-D-galactose (R00291, EC 5.1.3.2). Catalysed by UDP-glucose 4-epimerase: galE (EH197_18395), EH197_18825.

[Further reactions]
  D-Tagatose 6-phosphate <=> D-Tagatose 1,6-bisphosphate. D-Tagatose 6-phosphate + ATP <=> D-Tagatose 1,6-bisphosphate + ADP (R03236, EC 2.7.1.11, 2.7.1.144). Catalysed by 6-phosphofructokinase 1: EH197_08795, pfkA (EH197_16515); tagatose 6-phosphate kinase: lacC (EH197_02500), EH197_02610, EH197_03475, lacC (EH197_10230).
  D-Tagatose 1,6-bisphosphate <=> Glycerone phosphate + D-Glyceraldehyde 3-phosphate (R01069, EC 4.1.2.40). Catalysed by tagatose 1,6-diphosphate aldolase: lacD (EH197_02495), lacD (EH197_06275), lacD (EH197_10225), EH197_17035, lacD (EH197_23990); tagatose 1,6-diphosphate aldolase GatY/KbaY: EH197_04920.
  D-Tagatose 6-phosphate <=> D-Tagatose 1,6-bisphosphate. CTP + D-Tagatose 6-phosphate <=> CDP + D-Tagatose 1,6-bisphosphate (R03237, EC 2.7.1.11). Catalysed by 6-phosphofructokinase 1: EH197_08795, pfkA.
  D-Tagatose 6-phosphate <=> D-Tagatose 1,6-bisphosphate. UTP + D-Tagatose 6-phosphate <=> UDP + D-Tagatose 1,6-bisphosphate (R03238, EC 2.7.1.11). Catalysed by 6-phosphofructokinase 1: EH197_08795, pfkA.
  D-Tagatose 6-phosphate <=> D-Tagatose 1,6-bisphosphate. ITP + D-Tagatose 6-phosphate <=> IDP + D-Tagatose 1,6-bisphosphate (R03239, EC 2.7.1.11). Catalysed by 6-phosphofructokinase 1: EH197_08795, pfkA.
  Galactitol => Galactitol 1-phosphate. Galactitol + Protein N(pi)-phospho-L-histidine <=> Galactitol 1-phosphate + Protein histidine (R05570, EC 2.7.1.200). Catalysed by galactitol PTS system EIIA component: EH197_00715, EH197_00740, EH197_00905, EH197_00940, EH197_02600, EH197_02770, EH197_05370, EH197_05450, EH197_06255, EH197_08270, EH197_12335, EH197_13315, EH197_17515, EH197_21905; galactitol PTS system EIIB component: EH197_00720, EH197_00745, EH197_00910, EH197_00950, EH197_02595, EH197_02780, EH197_05380, EH197_05460, EH197_06240, EH197_06260, EH197_08275, EH197_12340, EH197_13320, EH197_17510, EH197_21895; galactitol PTS system EIIC component: EH197_00725, EH197_00750, EH197_00915, EH197_00945, EH197_02590, EH197_02775, EH197_03490, EH197_05385, EH197_05465, EH197_06265, EH197_08260, EH197_13325, EH197_17505, EH197_21890.
  D-Galactose <=> D-Tagatose (R13545, EC 5.3.1.4). Catalysed by L-arabinose isomerase: EH197_06420.
  Lactose => alpha-D-Glucose + D-Galactose. Lactose + H2O <=> alpha-D-Glucose + D-Galactose (R01678, EC 3.2.1.23). Catalysed by beta-galactosidase: EH197_06475.
  alpha-D-Glucose <=> alpha-D-Glucose 6-phosphate. ATP + alpha-D-Glucose <=> ADP + alpha-D-Glucose 6-phosphate (R01786, EC 2.7.1.2). Catalysed by glucokinase: EH197_02920, EH197_06550, EH197_18420, EH197_20090.
  Lactose => Lactose 6'-phosphate. Protein N(pi)-phospho-L-histidine + Lactose <=> Protein histidine + Lactose 6'-phosphate (R04393, EC 2.7.1.207). Catalysed by lactose PTS system EIIA component: EH197_03420, EH197_05655; lactose PTS system EIICB component: EH197_03415.
  Lactose 6'-phosphate => D-Galactose 6-phosphate. Lactose 6'-phosphate + H2O <=> beta-D-Glucose + D-Galactose 6-phosphate (R03256, EC 3.2.1.85). Catalysed by 6-phospho-beta-galactosidase: lacG (EH197_03425).
  D-Galactose 6-phosphate <=> D-Tagatose 6-phosphate (R03240, EC 5.3.1.26). Catalysed by galactose-6-phosphate isomerase: lacB (EH197_02505), lacA (EH197_02510).
  Galactan => D-Galactose. Galactan + H2O <=> D-Galactose + Galactan (R01105, EC 3.2.1.23). Catalysed by beta-galactosidase: EH197_06475; beta-galactosidase: EH197_10240.
  Sucrose => D-Glucose + D-Fructose. Sucrose + H2O <=> D-Fructose + D-Glucose (R00801, EC 3.2.1.20, 3.2.1.26). Catalysed by alpha-glucosidase: EH197_08400; beta-fructofuranosidase: EH197_13595, EH197_13640, EH197_19960, EH197_20045.
  Raffinose => Melibiose. Raffinose + H2O <=> Melibiose + D-Fructose (R02410, EC 3.2.1.26). Catalysed by beta-fructofuranosidase: EH197_13595, EH197_13640, EH197_19960, EH197_20045.
  Stachyose => D-Gal alpha 1->6D-Gal alpha 1->6D-Glucose. Stachyose + H2O <=> D-Gal alpha 1->6D-Gal alpha 1->6D-Glucose + D-Fructose (R03635, EC 3.2.1.26). Catalysed by beta-fructofuranosidase: EH197_13595, EH197_13640, EH197_19960, EH197_20045.
  D-Glucose 1-phosphate <=> UDP-glucose. UTP + D-Glucose 1-phosphate <=> Diphosphate + UDP-glucose (R00289, EC 2.7.7.9). Catalysed by UTP--glucose-1-phosphate uridylyltransferase: galU (EH197_10730).
  D-Glucose 1-phosphate <=> alpha-D-Glucose 6-phosphate (R00959, EC 5.4.2.2). Catalysed by phosphoglucomutase: EH197_10840.
  N-Acetyl-D-galactosamine => N-Acetyl-D-galactosamine 6-phosphate. N-Acetyl-D-galactosamine + Protein N(pi)-phospho-L-histidine <=> N-Acetyl-D-galactosamine 6-phosphate + Protein histidine (R08366, EC 2.7.1.-). Catalysed by N-acetylgalactosamine PTS system EIIA component: EH197_00350, EH197_20770.
  D-Galactosamine 6-phosphate => D-Tagatose 6-phosphate. D-Galactosamine 6-phosphate + H2O <=> D-Tagatose 6-phosphate + Ammonia (R08365, EC 3.5.99.-). Catalysed by D-galactosamine 6-phosphate deaminase/isomerase: EH197_10220, EH197_17495.
  D-Galactosamine => D-Galactosamine 6-phosphate. D-Galactosamine + Protein N(pi)-phospho-L-histidine <=> D-Galactosamine 6-phosphate + Protein histidine (R08367, EC 2.7.1.-). Catalysed by N-acetylgalactosamine PTS system EIIA component: EH197_00350, EH197_20770; galactosamine PTS system EIIB component: EH197_12650.

[Modules complete in this genome]
  Galactose degradation, Leloir pathway, galactose => alpha-D-glucose-1P (M00632)
  UDP-Gal biosynthesis, Gal => UDP-Gal (M00554)
